MapMan bin: RNA processing > pre-mRNA splicing > spliceosome assembly and disassembly > RNA helicase activities > RNA helicase (Sub2)
Species: Daucus carota
Database: MapMan bin assignment (PLAZA 5.0)
Identifier: 16.2.7.1.1
Parent bin: RNA processing > pre-mRNA splicing > spliceosome assembly and disassembly > RNA helicase activities

Genes assigned to this bin (2):
- DCAR_006220
- DCAR_025503
